RNA biosynthesis > transcriptional regulation > bZIP  transcription factor superfamily > transcription factor (HY5)
Zostera marina, MapMan bin assignment (PLAZA 5.0)

Identifier: 15.5.4.3
Parent bin: RNA biosynthesis > transcriptional regulation > bZIP  transcription factor superfamily

Genes assigned to this bin (1):
- Zosma05g07770
